# Monobactam biosynthesis - Spiribacter sp. 2438
KEGG pathway spiz00261
Organism: Spiribacter sp. 2438 (Prokaryotes > Bacteria > other Gammaproteobacteria > Spiribacter)
Genes are placed on KEGG's reference pathway by orthology. The organism may not use every step.
Class: Metabolism > Biosynthesis of other secondary metabolites

Reactions:
* L-Aspartate => 4-Phospho-L-aspartate. ATP + L-Aspartate <=> ADP + 4-Phospho-L-aspartate (R00480, EC 2.7.2.4). Catalysed by aspartate kinase: GJ672_04085.
* Sulfate => Adenylyl sulfate. ATP + Sulfate <=> Diphosphate + Adenylyl sulfate (R00529, EC 2.7.7.4). Catalysed by sulfate adenylyltransferase: GJ672_08200.
* Pyruvate + L-Aspartate 4-semialdehyde => (2S,4S)-4-Hydroxy-2,3,4,5-tetrahydrodipicolinate. L-Aspartate 4-semialdehyde + Pyruvate <=> (2S,4S)-4-Hydroxy-2,3,4,5-tetrahydrodipicolinate + H2O (R10147, EC 4.3.3.7). Catalysed by 4-hydroxy-tetrahydrodipicolinate synthase: GJ672_02150.
* (2S,4S)-4-Hydroxy-2,3,4,5-tetrahydrodipicolinate => 2,3,4,5-Tetrahydrodipicolinate. 2,3,4,5-Tetrahydrodipicolinate + NAD+ + H2O <=> (2S,4S)-4-Hydroxy-2,3,4,5-tetrahydrodipicolinate + NADH + H+ (R04198, EC 1.17.1.8). Catalysed by 4-hydroxy-tetrahydrodipicolinate reductase: dapB (GJ672_04905).
* (2S,4S)-4-Hydroxy-2,3,4,5-tetrahydrodipicolinate => 2,3,4,5-Tetrahydrodipicolinate. 2,3,4,5-Tetrahydrodipicolinate + NADP+ + H2O <=> (2S,4S)-4-Hydroxy-2,3,4,5-tetrahydrodipicolinate + NADPH + H+ (R04199, EC 1.17.1.8). Catalysed by 4-hydroxy-tetrahydrodipicolinate reductase: dapB.

Other genes on the map:
* asd (GJ672_07315): aspartate-semialdehyde dehydrogenase [K00133; EC 1.2.1.11]
